Organism: Ibidorhyncha struthersii. Proteins placed by automatic annotation (unreviewed entries).

Member: cholesterol monooxygenase (side-chain-cleaving) (EC 1.14.15.6). Genes: Cyp11a1_0 (IBISTR_R06377, A0A7K7UAP3), Cyp11a1_1 (IBISTR_R15455, A0A7K7UB11)
  6 reduced [adrenodoxin] + cholesterol + 3 O2 + 6 H(+) = 4-methylpentanal + pregnenolone + 6 oxidized [adrenodoxin] + 4 H2O [RHEA:35739]

Pathway: C21-steroid hormone metabolism (lipid metabolism) in Ibidorhyncha struthersii.
